Retinol metabolism in unclassified Bacteroides (metagenomic species pangenome msp_1992)
Subsystem of Gut microbiome atlas model msp_1992, a genome-scale metabolic model of unclassified Bacteroides (metagenomic species pangenome msp_1992). It holds 3 reactions.
The model file names no subsystems; reactions are grouped by the subsystem or pathway that their identifiers have in BiGG, VMH, KEGG or MetaCyc, so a group may be only a fragment of its pathway.

1. retinol: NADP+ oxidoreductase, EC 1.1.1.-, 1.1.1.300
   NADPH + H+ + Retinal => NADP + Retinol  (cytosol)

2. 11-cis-retinol: NADP+ oxidoreductase, EC 1.1.1.-
   NADPH + H+ + 11-cis-Retinal => NADP + 11-cis-Retinol  (cytosol)

3. rxn11894, EC 1.1.1.-
   NADP + 9-cis-Retinol <=> NADPH + H+ + 9-cis-Retinal  (cytosol)